D-glucarate degradation in Paraburkholderia tuberum

Class: Carbohydrate acid metabolism. Proteins placed by automatic annotation (unreviewed entries).

Sub-pathway: 2,5-dioxopentanoate from D-glucarate
Step 1 of 2: glucarate dehydratase (EC 4.2.1.40). Genes: SAMN05445850_4833 (A0A1H1JH54)
  D-glucarate = 5-dehydro-4-deoxy-D-glucarate + H2O [RHEA:14573]
Step 2 of 2: 5-dehydro-4-deoxyglucarate dehydratase (EC 4.2.1.41). Genes: SAMN05445850_3893 (A0A1H1IZJ6)
  5-dehydro-4-deoxy-D-glucarate + H(+) = 2,5-dioxopentanoate + CO2 + H2O [RHEA:24608]
